Phosphatidylglycerol biosynthesis in Streptococcus pseudoporcinus LQ 940-04

Class: Phospholipid metabolism. Proteins placed by automatic annotation (unreviewed entries).

Sub-pathway: phosphatidylglycerol from CDP-diacylglycerol
Step 1 of 2: CDP-diacylglycerol--glycerol-3-phosphate 1-phosphatidyltransferase (EC 2.7.8.5). Genes: pgsA (STRPS_0981, G5K7D8)
  a CDP-1,2-diacyl-sn-glycerol + sn-glycerol 3-phosphate = a 1,2-diacyl-sn-glycero-3-phospho-(1'-sn-glycero-3'-phosphate) + CMP + H(+) [RHEA:12593]
